Neuroactive ligand-receptor interaction - Zonotrichia albicollis (white-throated sparrow)
KEGG pathway zab04080
Organism: Zonotrichia albicollis (white-throated sparrow) (Eukaryotes > Animals > Birds > Passeriformes)
Genes are placed on KEGG's reference pathway by orthology. The organism may not use every step.
Class: Environmental Information Processing > Signaling molecules and interaction

## Interactions and regulation (reference wiring, genes placed by orthology)
* Key: -> activation, -| inhibition, => induced expression, =| repressed expression, --- binding, -+- dissociation, ..> indirect effect, -/- lost interaction, ... state change.
* Acetylcholine -> CHRM2 group (CHRM2, CHRM3, CHRM4, CHRM5)
* L-Adrenaline/L-Noradrenaline -> ADRA1A group (ADRA1A, ADRA1B, ADRA1D, ADRA2A, ADRA2C, ADRB1, ADRB2)
* Dopamine -> DRD1 group (DRD1, DRD2, DRD3, DRD4, DRD5, 113460703 [DRD5], 102067944 [DRD5])
* F2 group (F2, GZMA, 113460200 [PRSS1_2_3], 102075350 [PLG], 102061612 [PLG], 102062382 [CTSG], 102071916 [CTSG], 102072267 [CTSG], 113460182 [CTSG], 102073681 [CTSG]) -> F2R group (F2R, F2RL1, F2RL2, F2RL3)
* UTS2/UTS2B -> 102067141 [UTS2R]/102073082 [UTS2R]/102073950 [UTS2R]
* Anandamide/2-Arachidonoylglycerol -> CNR1/CNR2
* 2-Acetyl-1-alkyl-sn-glycero-3-phosphocholine -> PTAFR
* CALCB/ADM/IAPP -> CALCR/CALCRL
* CRH/UCN3/102060457 [CRH] -> CRHR1/CRHR2
* Calcitonin -> CALCR/CALCRL
* LYPD6B -> CHRNA1 group (CHRNA1, CHRNA3, CHRNA4, CHRNA5, CHRNA6, CHRNA7, CHRNA9, CHRNB2, CHRNB3, CHRNB4, CHRND, CHRNG, 102064408 [CHRNA7])
* N-Acetylaspartylglutamate -> GRIN1 group (GRIN1, GRIN2A, GRIN2B, GRIN2C, GRIN3A, GRIN3B)
* 4-Aminobutanoate -> GABRA5 group (GABRA5, GABRA4, GABRA2, GABRA1, GABRA6, GABRB3, GABRB1, GABRB2, GABRD, GABRG3, GABRG1, GABRG2, GABRP, GABRR3, GABRR1, 102075343 [GABRA], 102069153 [GABRE], 102065381 [GABRP], 102064984 [GABRR], 102060432 [GABRQ])
* Acetylcholine -> CHRNA1 group
* Serotonin -> HTR1A group (HTR1A, HTR1F, HTR1D, HTR1B, HTR1E, HTR2A, HTR2C, HTR2B, HTR4, HTR5A, HTR6, HTR7, 102064069 [HTR5], 102071557 [HTR7])
* Histamine -> HRH1 group (HRH1, HRH2, HRH3, 102060698 [HRH2], 102060755 [HRH3])
* Tyramine/Tryptamine/Octopamine -> TAAR1
* MLN -> MLNR
* NMU/NMS -> NMUR1/NMUR2
* PRLH -> PRLHR/102074559 [PRLHR]
* PMCH -> 102063617 [MCHR1]
* GNRH1 -> GNRHR
* TRH -> TRHR/102070549 [TRHR]
* GCG -> GCGR/102069087 [GCGR]
* GCG -> GLP1R/GLP2R
* ATP/UTP/ADP -> P2RX1 group (P2RX1, P2RX3, P2RX4, P2RX5, P2RX6, 113460237 [P2RX3])
* L-Glutamate -> GRIA1 group (GRIA1, GRIA2, GRIA3, GRIA4, GRIK1, GRIK2, GRIK3, GRIK4, GRID1, GRID2, GRIN1, GRIN2A, GRIN2B, GRIN2C, GRIN3A, GRIN3B)
* L-Aspartate -> GRIA1 group
* L-Cysteate -> GRIA1 group
* L-Homocysteic acid -> GRIA1 group
* AGT -> AGTR1/AGTR2
* NPY -> NPY1R group (NPY1R, NPY2R, NPY5R, GPR83, 102073349 [NPY2R], 102062160 [NPY4R], 102066003 [NPY6R], 102072719 [GPR83], 102072890 [GPR83])
* NPS -> NPSR1
* FSHB/CGA -> FSHR
* CGA -> LHCGR
* TSHB/CGA -> TSHR
* GPHB5 -> TSHR
* Melatonin -> MTNR1A/GPR50/MTNR1B
* 1-Acyl-sn-glycerol 3-phosphate -> LPAR4 group (LPAR4, LPAR1, LPAR3, 102062314 [LPAR1])
* PTH -> PTH1R/102061864 [PTH1R]
* ADCYAP1 -> ADCYAP1R1
* Glycine -> GLRA1 group (GLRA1, GLRA2, GLRA3, GLRB)
* beta-Alanine -> GLRA1 group
* Taurine -> GLRA1 group
* N-Arachidonyldopamine -> TRPV1
* NMB/GRP -> NMBR/GRPR/BRS3
* KNG1 -> BDKRB1/BDKRB2
* C3 -> C3AR1
* Bombesin -> NMBR/GRPR/BRS3
* NTS -> NTSR1
* PENK/PDYN -> OPRD1 group (OPRD1, OPRK1, OPRM1, OPRL1)
* QRFP -> QRFPR
* Morphine -> OPRD1 group
* Endomorphin-1/Endomorphin-2 -> OPRD1 group
* Prostaglandin E2 -> PTGER3/PTGER4
* Sphingosine 1-phosphate/Sphinganine 1-phosphate -> S1PR1/S1PR3/S1PR4
* Leukotriene B4 -> 102062713 [LTB4R1]
* VIP -> VIPR1 group (VIPR1, VIPR2, 102070662 [VIPR1], 102074442 [VIPR1])
* N-Oleoyldopamine -> TRPV1
* Anandamide -> TRPV1
* Porphyrin -> TSPO
* Palmitoylethanolamide -> TRPV1
* CCK -> CCKAR
* SST/CORT -> SSTR1 group (SSTR1, SSTR2, SSTR3, SSTR5)
* Prostaglandin F2alpha -> PTGFR
* AGT -> MAS1
* INSL5/102075183 [RLN3] -> RXFP1/RXFP3
* L-Glutamate/L-Aspartate/L-Cysteate -> GRM1 group (GRM1, GRM2, GRM3, GRM4, GRM5, GRM7, GRM8)
* 102068325 [GH]/102073216 [GH] -> GHR
* Cortisol -> NR3C1
* Triiodothyronine/Thyroxine -> THRB
* EDN1/EDN2/EDN3 -> EDNRA/EDNRB
* GAL -> GALR1 group (GALR1, GALR2, GALR3, 102063604 [GALR1])
* SPX -> GALR1 group
* Adenosine -> ADORA2A group (ADORA2A, ADORA2B, ADORA3, 102064597 [ADORA1])
* ATP/UTP/ADP -> P2RY2 group (P2RY2, P2RY1, P2RY4, P2RY6, LPAR6, P2RY10, LPAR4, P2RY14, P2RY8, P2RY13, 102064994 [P2RY1], 102060629 [P2RY10], 102063488 [CXCR8], 102063836 [CXCR8], 102064014 [CXCR8])
* Leukotriene C4/Leukotriene D4/Leukotriene E4 -> CYSLTR1/CYSLTR2
* 4-Aminobutanoate -> GABBR2/GPR156
* PRL/102070454 [PRL] -> PRLR
* Progesterone -> PGRMC2/PGRMC1
* Progesterone -> PAQR9
* Progesterone -> the complex of PGRMC2/PGRMC1 + TMEM97

## Genes
* CHRM2 (102070632): muscarinic acetylcholine receptor M2 isoform X1 [K04130]
* CHRM3 (102064628): muscarinic acetylcholine receptor M3 isoform X1 [K04131]
* CHRM4 (102065508): muscarinic acetylcholine receptor M4 isoform X1 [K04132]
* CHRM5 (102071040): muscarinic acetylcholine receptor M5 [K04133]
* ADRA1A (102069659): alpha-1A adrenergic receptor [K04135]
* ADRA1B (102070307): alpha-1B adrenergic receptor [K04136]
* ADRA1D (102069199): alpha-1D adrenergic receptor [K04137]
* ADRA2A (102064107): alpha-2A adrenergic receptor [K04138]
* ADRA2C (102071646): alpha-2C adrenergic receptor [K04140]
* ADRB1 (102061192): LOW QUALITY PROTEIN: beta-1 adrenergic receptor [K04141]
* ADRB2 (102069649): beta-2 adrenergic receptor [K04142]
* DRD1 (102065296): D(1A) dopamine receptor [K04144]
* DRD2 (102070799): D(2) dopamine receptor [K04145]
* DRD3 (102073117): D(3) dopamine receptor [K04146]
* DRD4 (102066929): D(4) dopamine receptor [K04147]
* 113460703: LOW QUALITY PROTEIN: D(1) dopamine receptor-like [K05840]
* DRD5 (102072467): D(1B) dopamine receptor [K05840]
* 102067944: D(1)-like dopamine receptor [K05840]
* HRH1 (102069655): histamine H1 receptor [K04149]
* 102060698: probable G-protein coupled receptor No9 [K04150]
* HRH2 (102070463): LOW QUALITY PROTEIN: histamine H2 receptor [K04150]
* HRH3 (102062898): histamine H3 receptor [K04151]
* 102060755: histamine H3 receptor [K04151]
* HTR1A (102068815): 5-hydroxytryptamine receptor 1A [K04153]
* HTR1F (102071780): 5-hydroxytryptamine receptor 1F [K04153]
* HTR1D (102064541): 5-hydroxytryptamine receptor 1D [K04153]
* HTR1B (102067956): 5-hydroxytryptamine receptor 1B [K04153]
* HTR1E (102073806): 5-hydroxytryptamine receptor 1E [K04153]
* HTR2A (102065148): 5-hydroxytryptamine receptor 2A [K04157]
* HTR2C (102067902): 5-hydroxytryptamine receptor 2C isoform X1 [K04157]
* HTR2B (102070418): 5-hydroxytryptamine receptor 2B [K04157]
* HTR4 (102063853): 5-hydroxytryptamine receptor 4 [K04160]
* 102064069: 5-hydroxytryptamine receptor 5A isoform X1 [K04161]
* HTR5A (102065812): 5-hydroxytryptamine receptor 5A [K04161]
* HTR6 (102074624): 5-hydroxytryptamine receptor 6 [K04162]
* HTR7 (102071454): 5-hydroxytryptamine receptor 7 isoform X1 [K04163]
* 102071557: 5-hydroxytryptamine receptor 7 [K04163]
* TAAR1 (102065793): trace amine-associated receptor 1 [K05051]
* AGT (102060700): angiotensinogen [K09821]
* AGTR1 (102070127): type-1 angiotensin II receptor [K04166]
* AGTR2 (102061952): type-2 angiotensin II receptor [K04167]
* APELA (106629360): apelin receptor early endogenous ligand [K25355]
* NMB (102073307): neuromedin-B [K05223]
* GRP (102061469): gastrin-releasing peptide [K05224]
* NMBR (102061847): neuromedin-B receptor [K04168]
* GRPR (102066195): gastrin-releasing peptide receptor [K04169]
* BRS3 (102075090): bombesin receptor subtype-3 [K04170]
* KNG1 (102060613): kininogen-1 isoform X1 [K03898]
* BDKRB1 (102069992): B1 bradykinin receptor [K03915]
* BDKRB2 (102074338): B2 bradykinin receptor [K03916]
* C3 (102074317): complement C3 [K03990]
* C3AR1 (102063612): C3a anaphylatoxin chemotactic receptor [K04009]
* C5 (102069073): complement C5 isoform X2 [K03994]
* CCK (102067532): cholecystokinin [K05226]
* CCKAR (102068926): cholecystokinin receptor type A [K04194]
* EDN1 (102073795): endothelin-1 [K16366]
* EDN2 (102067401): endothelin-2 [K16367]
* EDN3 (106629491): endothelin-3 [K05227]
* EDNRA (102068506): endothelin-1 receptor [K04197]
* EDNRB (102072191): endothelin receptor type B [K04198]
* GAL (102068124): galanin peptides [K05244]
* SPX (102068225): spexin [K25694]
* 102063604: galanin receptor type 1 [K04230]
* GALR1 (102063646): galanin receptor type 1 [K04230]
* GALR2 (102065009): galanin receptor type 2 [K04231]
* GALR3 (102067854): galanin receptor type 3 [K04232]
* GHSR (102062939): growth hormone secretagogue receptor type 1 [K04284]
* MC2R (102069634): adrenocorticotropic hormone receptor [K04200]
* MC3R (102062425): melanocortin receptor 3 [K04201]
* MC4R (102060789): melanocortin receptor 4 [K04202]
* MC5R (102069342): melanocortin receptor 5 [K04203]
* MLN (102062969): promotilin isoform X2 [K05265]
* MLNR (102072995): motilin receptor [K05266]
* NMU (102071395): neuromedin-U isoform X1 [K05249]
* NMS (102062419): neuromedin-S isoform X1 [K25690]
* NMUR1 (102069756): neuromedin-U receptor 1 [K05052]
* NMUR2 (102063231): neuromedin-U receptor 2 [K05053]
* NPVF (102069318): pro-FMRFamide-related neuropeptide VF [K25692]
* NPS (102064702): neuropeptide S [K25691]
* NPSR1 (102065945): neuropeptide S receptor [K08376]
* NPY (102068194): pro-neuropeptide Y [K05232]
* NPY1R (102071114): neuropeptide Y receptor type 1 isoform X1 [K04204]
* NPY2R (102061380): neuropeptide Y receptor type 2 [K04205]
* 102073349: neuropeptide Y receptor type 2 [K04205]
* 102062160: neuropeptide Y receptor type 4 [K04206]
* NPY5R (102070646): neuropeptide Y receptor type 5 [K04207]
* 102066003: neuropeptide Y receptor type 6 [K04208]
* 102072719: probable G-protein coupled receptor 83 [K04210]
* 102072890: probable G-protein coupled receptor 83 [K04210]
* GPR83 (102066513): probable G-protein coupled receptor 83 [K04210]
* NPBWR1 (102068121): neuropeptides B/W receptor type 1 [K05268]
* NPBWR2 (102074114): neuropeptides B/W receptor type 2 [K08377]
* NTS (102060673): neurotensin/neuromedin N [K05235]
* NTSR1 (102063776): neurotensin receptor type 1 [K04211]
* PENK (102072570): proenkephalin-A isoform X3 [K18832]
* PDYN (102063785): proenkephalin-B [K15840]
* OPRD1 (102073443): delta-type opioid receptor [K04213]
* OPRK1 (102068306): kappa-type opioid receptor [K04214]
* OPRM1 (102067263): mu-type opioid receptor [K04215]
* OPRL1 (102074300): nociceptin receptor isoform X1 [K04216]
* QRFP (102065250): orexigenic neuropeptide QRFP [K25693]
* QRFPR (102067721): pyroglutamylated RFamide peptide receptor [K08378]
* HCRTR2 (102063719): orexin receptor type 2 isoform X1 [K04239]
* OXT (102069964): oxytocin-neurophysin 1 [K05243]
* SST (102073055): somatostatin [K05237]
* CORT (102062795): cortistatin [K05238]
* SSTR1 (102073623): somatostatin receptor type 1 [K04217]
* SSTR2 (102065495): somatostatin receptor type 2 [K04218]
* SSTR3 (102072017): somatostatin receptor type 3 [K04219]
* SSTR5 (106629869): somatostatin receptor type 5 [K04221]
* TACR2 (102062849): substance-K receptor isoform X1 [K04223]
* TACR3 (102070173): neuromedin-K receptor isoform X2 [K04224]
* UTS2 (102060521): urotensin-2 [K05248]
* UTS2B (102060682): urotensin-2B isoform X1 [K24267]
* 102067141: urotensin-2 receptor-like [K04241]
* 102073082: urotensin-2 receptor-like [K04241]
* 102073950: urotensin-2 receptor-like [K04241]
* 102065813: arg8-vasotocin receptor isoform X1 [K04228]
* F2 (102068190): prothrombin [K01313; EC 3.4.21.5]
* 102062382: cathepsin G-like [K01319; EC 3.4.21.20]
* 102071916: mast cell protease 1A-like [K01319; EC 3.4.21.20]
* 102072267: cathepsin G-like [K01319; EC 3.4.21.20]
* 113460182: cathepsin G-like [K01319; EC 3.4.21.20]
* 102073681: cathepsin G-like [K01319; EC 3.4.21.20]
* GZMA (102069183): granzyme A [K01352; EC 3.4.21.78]
* 102075350: plasminogen-like [K01315; EC 3.4.21.7]
* 102061612: plasminogen [K01315; EC 3.4.21.7]
* 113460200: trypsin-like [K01312; EC 3.4.21.4]
* F2R (102071947): proteinase-activated receptor 1 isoform X2 [K03914]
* F2RL1 (102072132): proteinase-activated receptor 2 [K04234]
* F2RL2 (102071232): proteinase-activated receptor 3 [K04235]
* F2RL3 (102070495): LOW QUALITY PROTEIN: proteinase-activated receptor 4 [K04236]
* PRLH (106629994): prolactin-releasing peptide [K05269]
* PRLHR (102063779): prolactin-releasing peptide receptor [K04314]
* 102074559: prolactin-releasing peptide receptor-like [K04314]
* PMCH (102063993): pro-MCH [K05229]
* 102063617: melanin-concentrating hormone receptor 1 isoform X1 [K04320]
* FSHB (102072734): follitropin subunit beta [K05250]
* CGA (102073984): glycoprotein hormones alpha chain [K08522]
* FSHR (102062130): follicle-stimulating hormone receptor isoform X1 [K04247]
* LHCGR (102063675): lutropin-choriogonadotropic hormone receptor [K04248]
* TSHB (102062496): thyrotropin subunit beta [K05251]
* GPHB5 (102075139): glycoprotein hormone beta-5 [K25484]
* TSHR (102074868): thyrotropin receptor [K04249]
* PTGER3 (102071678): prostaglandin E2 receptor EP3 subtype [K04260]
* PTGER4 (102067321): prostaglandin E2 receptor EP4 subtype [K04261]
* PTGFR (102070818): prostaglandin F2-alpha receptor isoform X1 [K04262]
* 102064597: adenosine receptor A1 [K04265]
* ADORA2A (102070390): adenosine receptor A2a [K04266]
* ADORA2B (102070085): adenosine receptor A2b [K04267]
* ADORA3 (102062189): adenosine receptor A3 [K04268]
* P2RY2 (102068228): P2Y purinoceptor 2 [K04269]
* P2RY1 (102065670): P2Y purinoceptor 1 [K04270]
* 102064994: P2Y purinoceptor 1-like [K04270]
* P2RY4 (102074104): P2Y purinoceptor 4 [K04271]
* P2RY6 (102068405): P2Y purinoceptor 6 [K04272]
* LPAR6 (102066419): LOW QUALITY PROTEIN: lysophosphatidic acid receptor 6 [K04273]
* 102060629: putative P2Y purinoceptor 10 [K04274]
* P2RY10 (102060446): putative P2Y purinoceptor 10 [K04274]
* P2RY14 (102066923): P2Y purinoceptor 14 [K04299]
* P2RY8 (102061863): P2Y purinoceptor 8 [K08386]
* P2RY13 (102064954): P2Y purinoceptor 13 [K08388]
* 102063488: G-protein coupled receptor 35-like [K04276]
* 102063836: G-protein coupled receptor 35-like [K04276]
* 102064014: G-protein coupled receptor 35-like [K04276]
* CNR1 (102060864): cannabinoid receptor 1 isoform X3 [K04277]
* CNR2 (102070671): cannabinoid receptor 2 [K04278]
* PTAFR (102065121): platelet-activating factor receptor [K04279]
* GNRH1 (102068354): progonadoliberin-1 [K05252]
* GNRHR (102073570): gonadotropin-releasing hormone receptor [K04280]
* TRH (102072784): thyrotropin releasing hormone [K05253]
* TRHR (102062747): thyrotropin-releasing hormone receptor isoform X2 [K04282]
* 102070549: thyrotropin-releasing hormone receptor [K04282]
* MTNR1A (102065092): melatonin receptor type 1A [K04285]
* GPR50 (102063887): melatonin-related receptor [K04285]
* MTNR1B (102065760): melatonin receptor type 1B [K04286]
* LPAR1 (102069429): lysophosphatidic acid receptor 1 [K04289]
* 102062314: lysophosphatidic acid receptor 1 [K04289]
* LPAR3 (102066767): lysophosphatidic acid receptor 3 [K04294]
* LPAR4 (102067967): lysophosphatidic acid receptor 4 [K04275]
* S1PR1 (102066416): sphingosine 1-phosphate receptor 1 [K04288]
* S1PR3 (102068142): sphingosine 1-phosphate receptor 3 [K04290]
* S1PR4 (102071733): sphingosine 1-phosphate receptor 4 [K04293]
* 102062713: leukotriene B4 receptor 1 [K04296]
* MAS1 (102062123): proto-oncogene Mas [K04303]
* 102075183: relaxin-3 [K22000]
* INSL5 (102060712): relaxin-3-like [K22001]
* RXFP1 (102073809): relaxin receptor 1 isoform X1 [K04306]
* RXFP3 (102061330): relaxin-3 receptor 1 [K08397]
* CYSLTR1 (102075184): cysteinyl leukotriene receptor 1 [K04322]
* CYSLTR2 (102072819): cysteinyl leukotriene receptor 2 [K04323]
* CALCB (102066780): calcitonin gene-related peptide 2 isoform X1 [K12332]
* ADM (102071910): ADM [K12333]
* IAPP (102063578): islet amyloid polypeptide isoform X1 [K08039]
* CALCR (102068308): calcitonin receptor isoform X3 [K04576]
* CALCRL (102074950): calcitonin gene-related peptide type 1 receptor [K04577]
* CRH (102062213): corticoliberin [K05256]
* 102060457: corticoliberin-like [K05256]
* UCN3 (102064689): urocortin-3 [K05257]
* CRHR1 (102064549): corticotropin-releasing factor receptor 1 isoform X1 [K04578]
* CRHR2 (102070019): corticotropin-releasing factor receptor 2 [K04579]
* GCG (102072522): glucagon [K05259]
* GCGR (102071616): glucagon receptor [K04583]
* 102069087: glucagon receptor [K04583]
* GLP1R (102069991): glucagon-like peptide 1 receptor [K04581]
* GLP2R (102073955): glucagon-like peptide 2 receptor [K04582]
* GHRHR (102073765): growth hormone-releasing hormone receptor [K04584]
* PTH (102071019): parathyroid hormone [K05261]
* PTH1R (102063921): parathyroid hormone/parathyroid hormone-related peptide receptor [K04585]
* 102061864: parathyroid hormone/parathyroid hormone-related peptide receptor [K04585]
* ADCYAP1 (102066862): pituitary adenylate cyclase-activating polypeptide [K05262]
* ADCYAP1R1 (102070848): pituitary adenylate cyclase-activating polypeptide type I receptor isoform X1 [K04587]
* SCTR (102066015): LOW QUALITY PROTEIN: secretin receptor [K04588]
* VIP (102066375): VIP peptides [K05264]
* 102070662: vasoactive intestinal polypeptide receptor 1 isoform X2 [K04589]
* VIPR1 (102071488): vasoactive intestinal polypeptide receptor [K04589]
* 102074442: vasoactive intestinal polypeptide receptor 1 [K04589]
* VIPR2 (102061533): vasoactive intestinal polypeptide receptor 2 [K04590]
* GRM1 (102070841): metabotropic glutamate receptor 1 isoform X1 [K04603]
* GRM2 (102063586): metabotropic glutamate receptor 2 isoform X1 [K04605]
* GRM3 (102074056): metabotropic glutamate receptor 3 [K04606]
* GRM4 (102063328): metabotropic glutamate receptor 4 [K04607]
* GRM5 (102073872): metabotropic glutamate receptor 5 isoform X1 [K04604]
* GRM7 (102063490): metabotropic glutamate receptor 7 isoform X1 [K04609]
* GRM8 (102064229): metabotropic glutamate receptor 8 isoform X1 [K04610]
* GABBR2 (102063470): gamma-aminobutyric acid type B receptor subunit 2 isoform X1 [K04615]
* GPR156 (102067600): probable G-protein coupled receptor 156 [K04617]
* PAQR9 (102071951): membrane progestin receptor epsilon [K26170]
* GRIN1 (102071606): glutamate receptor ionotropic, NMDA 1 [K05208]
* GRIN2A (102060933): glutamate receptor ionotropic, NMDA 2A isoform X1 [K05209]
* GRIN2B (102064930): glutamate receptor ionotropic, NMDA 2B [K05210]
* GRIN2C (102070864): LOW QUALITY PROTEIN: glutamate receptor ionotropic, NMDA 2C [K05211]
* GRIN3A (102063443): glutamate receptor ionotropic, NMDA 3A [K05213]
* GRIN3B (102065679): glutamate receptor ionotropic, NMDA 3B [K05214]
* GABRA5 (102073119): gamma-aminobutyric acid receptor subunit alpha-5 [K05175]
* GABRA4 (102069179): gamma-aminobutyric acid receptor subunit alpha-4 [K05175]
* GABRA2 (102069716): gamma-aminobutyric acid receptor subunit alpha-2 isoform X1 [K05175]
* 102075343: gamma-aminobutyric acid receptor subunit alpha-3 [K05175]
* GABRA1 (102072176): gamma-aminobutyric acid receptor subunit alpha-1 [K05175]
* GABRA6 (102072703): gamma-aminobutyric acid receptor subunit alpha-6 [K05175]
* GABRB3 (102073412): gamma-aminobutyric acid receptor subunit beta-3 [K05181]
* GABRB1 (102068891): gamma-aminobutyric acid receptor subunit beta-1 isoform X1 [K05181]
* GABRB2 (102072876): gamma-aminobutyric acid receptor subunit beta-2 [K05181]
* GABRD (102069012): gamma-aminobutyric acid receptor subunit delta isoform X1 [K05184]
* 102069153: gamma-aminobutyric acid receptor subunit gamma-4 [K05185]
* GABRG3 (102068087): gamma-aminobutyric acid receptor subunit gamma-3 [K05186]
* GABRG1 (102070012): gamma-aminobutyric acid receptor subunit gamma-1 isoform X1 [K05186]
* GABRG2 (102071880): gamma-aminobutyric acid receptor subunit gamma-2 isoform X1 [K05186]
* GABRP (102060466): gamma-aminobutyric acid receptor subunit pi isoform X2 [K05189]
* 102065381: gamma-aminobutyric acid receptor subunit pi [K05189]
* GABRR3 (102066610): gamma-aminobutyric acid receptor subunit rho-3 [K05190]
* 102064984: gamma-aminobutyric acid receptor subunit rho-2 [K05190]
* GABRR1 (102061379): gamma-aminobutyric acid receptor subunit rho-1 isoform X1 [K05190]
* 102060432: gamma-aminobutyric acid receptor subunit beta-4 isoform X1 [K05192]
* LYPD6B (102071805): ly6/PLAUR domain-containing protein 6B [K25368]
* CHRNA1 (102072177): acetylcholine receptor subunit alpha [K04803]
* CHRNA3 (106629429): neuronal acetylcholine receptor subunit alpha-3 [K04805]
* CHRNA4 (102072481): neuronal acetylcholine receptor subunit alpha-4 [K04806]
* CHRNA5 (102073188): neuronal acetylcholine receptor subunit alpha-5 [K04807]
* CHRNA6 (102062475): neuronal acetylcholine receptor subunit alpha-6 [K04808]
* 102064408: neuronal acetylcholine receptor subunit alpha-7 [K04809]
* CHRNA7 (102072718): neuronal acetylcholine receptor subunit alpha-7 [K04809]
* CHRNA9 (102065959): neuronal acetylcholine receptor subunit alpha-9 [K04810]
* CHRNB2 (102068180): neuronal acetylcholine receptor subunit beta-2 [K04813]
* CHRNB3 (102062297): neuronal acetylcholine receptor subunit beta-3 isoform X1 [K04814]
* CHRNB4 (102073013): neuronal acetylcholine receptor subunit beta-4 [K04815]
* CHRND (102068617): acetylcholine receptor subunit delta [K04816]
* CHRNG (102068439): acetylcholine receptor subunit gamma [K04818]
* P2RX1 (102067040): P2X purinoceptor 1 [K05215]
* P2RX3 (102072269): P2X purinoceptor 3 [K05217]
* 113460237: proteoglycan 3-like [K05217]
* P2RX4 (102062131): P2X purinoceptor 4 [K05218]
* P2RX5 (102073138): uncharacterized protein LOC102073138 isoform X2 [K05219]
* P2RX6 (102071908): P2X purinoceptor 6 isoform X4 [K05221]
* GRIA1 (102063536): glutamate receptor 1 isoform X1 [K05197]
* GRIA2 (102074463): glutamate receptor 2 isoform X5 [K05198]
* GRIA3 (102072179): glutamate receptor 3 isoform X2 [K05199]
* GRIA4 (102067591): glutamate receptor 4 isoform X9 [K05200]
* GRIK1 (102071317): glutamate receptor ionotropic, kainate 1 isoform X1 [K05201]
* GRIK2 (102072119): glutamate receptor ionotropic, kainate 2 isoform X1 [K05202]
* GRIK3 (102067923): glutamate receptor ionotropic, kainate 3 [K05203]
* GRIK4 (102062915): glutamate receptor ionotropic, kainate 4 [K05204]
* GRID1 (102068455): glutamate receptor ionotropic, delta-1 isoform X1 [K05206]
* GRID2 (102070049): glutamate receptor ionotropic, delta-2 isoform X2 [K05207]
* GLRA1 (102062936): glycine receptor subunit alpha-1 isoform X2 [K05193]
* GLRA2 (102069114): glycine receptor subunit alpha-2 isoform X1 [K05194]
* GLRA3 (102071935): glycine receptor subunit alpha-3 isoform X1 [K05195]
* GLRB (102075237): glycine receptor subunit beta [K05196]
* TRPV1 (102072496): transient receptor potential cation channel subfamily V member 1 [K05222]
* TSPO (102071429): translocator protein [K05770]
* NR3C1 (102071544): glucocorticoid receptor [K05771]
* 102068325: somatotropin [K05438]
* 102073216: somatotropin-like [K05438]
* GHR (102073902): growth hormone receptor isoform X4 [K05080]
* THRB (102065930): thyroid hormone receptor beta isoform X1 [K08362]
* 102070454: prolactin [K05439]
* PRL (102066414): prolactin [K05439]
* PRLR (102062777): prolactin receptor [K05081]
* PGRMC2 (102061607): membrane-associated progesterone receptor component 2 [K17278]
* PGRMC1 (102069575): membrane-associated progesterone receptor component 1 [K17278]
* TMEM97 (102069904): sigma intracellular receptor 2 [K26171]

## Compounds on the reference map, across all species
ATP; ADP; UDP; L-Glutamate; Glycine; L-Aspartate; UTP; beta-Alanine; Adenosine; Taurine; 4-Aminobutanoate; Histamine; Tryptamine; Progesterone; Tyramine; L-Cysteate; L-Noradrenaline; Prostaglandin E2; Prostaglandin F2alpha; 1-Acyl-sn-glycerol 3-phosphate; Prostaglandin D2; Cortisol; Serotonin; L-Adrenaline; Sphinganine 1-phosphate; Prostaglandin I2; Morphine; Melatonin; Thyroxine; Acetylcholine; Leukotriene B4; Leukotriene C4; Thromboxane A2; Triiodothyronine; Dopamine; Octopamine; 2-Acetyl-1-alkyl-sn-glycero-3-phosphocholine; Porphyrin; Leukotriene D4; Leukotriene E4; Sphingosine 1-phosphate; Lipoxin A4; Calcitonin; Anandamide; N-Acetylaspartylglutamate; N-Arachidonyldopamine; N-Oleoyldopamine; 2-Arachidonoylglycerol; Endomorphin-1; Endomorphin-2; Bombesin; L-Homocysteic acid; Palmitoylethanolamide
